2-deoxy-D-ribose 1-phosphate degradation in Maribellus comscasis

Class: Carbohydrate degradation. Proteins placed by automatic annotation (unreviewed entries).

Sub-pathway: D-glyceraldehyde 3-phosphate and acetaldehyde from 2-deoxy-alpha-D-ribose 1-phosphate
Step 2 of 2: deoxyribose-phosphate aldolase (EC 4.1.2.4). Genes: deoC (GM418_07095, A0A6I6JTG9), deoC (GM418_25880, A0A6I6JV08), deoC (GM418_22380, A0A6I6JY98), deoC (GM418_28860, A0A6I6K4H0)
  2-deoxy-D-ribose 5-phosphate = D-glyceraldehyde 3-phosphate + acetaldehyde [RHEA:12821]
